AMP biosynthesis via de novo pathway in Oceanipulchritudo coccoides

Class: Purine metabolism. Proteins placed by automatic annotation (unreviewed entries).

Sub-pathway: AMP from IMP
Step 1 of 2: adenylosuccinate synthase (EC 6.3.4.4). Genes: purA (G0Q06_09560, A0A6B2M2S4)
  IMP + L-aspartate + GTP = N(6)-(1,2-dicarboxyethyl)-AMP + GDP + phosphate + 2 H(+) [RHEA:15753]
Step 2 of 2: adenylosuccinate lyase (EC 4.3.2.2). Genes: G0Q06_06330 (A0A6B2LZH0)
  (2S)-2-[5-amino-1-(5-phospho-beta-D-ribosyl)imidazole-4-carboxamido]succinate = 5-amino-1-(5-phospho-beta-D-ribosyl)imidazole-4-carboxamide + fumarate [RHEA:23920]
  N(6)-(1,2-dicarboxyethyl)-AMP = fumarate + AMP [RHEA:16853]
